One subsystem of Minicystis-rosea (paromita98/RECONSTRUCTION-OF-GENOME-SCALE-METABOLIC-MODEL), a genome-scale metabolic model of Minicystis rosea: 31 reactions and 8 genes.

1. L-Cysteine hydrogen-sulfide-lyase (deaminating; pyruvate-forming), EC 4.4.1.1, 4.2.1.15
   H2O + L-Cysteine -> Pyruvate + H+ + NH3 + H2S  (cytosol)
   Genes: NZ_CP016211_1_13110955_13112073 or NZ_CP016211_1_5854424_5853300 or NZ_CP016211_1_9804865_9805869

2. L-Cystine L-Cysteine-lyase (deaminating), EC 4.4.1.1, 4.2.1.15
   H2O + L-Cystine <-> Pyruvate + NH3 + Thiocysteine  (cytosol)
   Genes: NZ_CP016211_1_13110955_13112073 or NZ_CP016211_1_5854424_5853300 or NZ_CP016211_1_9804865_9805869

3. Cystathionine L-homocysteine-lyase (deaminating), EC 4.4.1.13, 4.4.1.6, 4.4.1.8
   H2O + Cystathionine -> Pyruvate + NH3 + Homocysteine  (cytosol)
   Genes: NZ_CP016211_1_13110910_13112079

4. Selenocystathionine L-homocysteine-lyase (deaminating), EC 4.4.1.13, 4.4.1.6, 4.4.1.8
   H2O + Selenocystathionine -> Pyruvate + NH3 + Selenohomocysteine  (cytosol)
   Genes: NZ_CP016211_1_13110910_13112079

5. S-(2,2-dichloro-1-hydroxy)ethyl-glutathione 2,2-dichloroacetaldehyde-lyase (glutathione-forming), EC 2.5.1.18
   S-(2,2-Dichloro-1-hydroxy)ethyl glutathione -> GSH + 2,2-Dichloroacetaldehyde  (cytosol)
   Genes: NZ_CP016211_1_4829342_4829950

6. glutathione gamma-glutamylaminopeptidase, EC 3.4.19.13
   H2O + GSH -> L-Glutamate + Cys-Gly  (cytosol)
   Genes: NZ_CP016211_1_10202121_10200640 or NZ_CP016211_1_12851418_12849808 or NZ_CP016211_1_9899325_9900653

7. (1R)-hydroxy-(2R)-glutathionyl-1,2-dihydronaphthalene glutathione-lyase (epoxide-forming), EC 2.5.1.18
   GSH + (1R,2S)-Naphthalene epoxide <-> (1R)-Hydroxy-(2R)-glutathionyl-1,2-dihydronaphthalene  (cytosol)
   Genes: NZ_CP016211_1_4829342_4829950

8. (1R)-glutathionyl-(2R)-hydroxy-1,2-dihydronaphthalene glutathione-lyase (epoxide-forming), EC 2.5.1.18
   GSH + (1S,2R)-Naphthalene epoxide <-> (1R)-Glutathionyl-(2R)-hydroxy-1,2-dihydronaphthalene  (cytosol)
   Genes: NZ_CP016211_1_4829342_4829950

9. (1S)-hydroxy-(2S)-glutathionyl-1,2-dihydronaphthalene glutathione-lyase (epoxide-forming), EC 2.5.1.18
   GSH + (1S,2R)-Naphthalene epoxide <-> (1S)-Hydroxy-(2S)-glutathionyl-1,2-dihydronaphthalene  (cytosol)
   Genes: NZ_CP016211_1_4829342_4829950

10. 1-nitro-7-hydroxy-8-glutathionyl-7,8-dihydronaphthalene glutathione-lyase (epoxide-forming), EC 2.5.1.18
   GSH + 1-Nitronaphthalene-7,8-oxide <-> 1-Nitro-7-hydroxy-8-glutathionyl-7,8-dihydronaphthalene  (cytosol)
   Genes: NZ_CP016211_1_4829342_4829950

11. 1-nitro-7-glutathionyl-8-hydroxy-7,8-dihydronaphthalene glutathione-lyase (epoxide-forming), EC 2.5.1.18
   GSH + 1-Nitronaphthalene-7,8-oxide <-> 1-Nitro-7-glutathionyl-8-hydroxy-7,8-dihydronaphthalene  (cytosol)
   Genes: NZ_CP016211_1_4829342_4829950

12. 1-nitro-5-hydroxy-6-glutathionyl-5,6-dihydronaphthalene glutathione-lyase (epoxide-forming), EC 2.5.1.18
   GSH + 1-Nitronaphthalene-5,6-oxide <-> 1-Nitro-5-hydroxy-6-glutathionyl-5,6-dihydronaphthalene  (cytosol)
   Genes: NZ_CP016211_1_4829342_4829950

13. 1-nitro-5-glutathionyl-6-hydroxy-5,6-dihydronaphthalene glutathione-lyase (epoxide-forming), EC 2.5.1.18
   GSH + 1-Nitronaphthalene-5,6-oxide <-> 1-Nitro-5-glutathionyl-6-hydroxy-5,6-dihydronaphthalene  (cytosol)
   Genes: NZ_CP016211_1_4829342_4829950

14. 3,4-dihydro-3-hydroxy-4-S-glutathionyl bromobenzene glutathione-lyase (epoxide-forming), EC 2.5.1.18
   GSH + Bromobenzene-3,4-oxide <-> 3,4-Dihydro-3-hydroxy-4-S-glutathionyl bromobenzene  (cytosol)
   Genes: NZ_CP016211_1_4829342_4829950

15. 2,3-dihydro-2-S-glutathionyl-3-hydroxy bromobenzene glutathione-lyase (epoxide-forming), EC 2.5.1.18
   GSH + Bromobenzene-2,3-oxide <-> 2,3-Dihydro-2-S-glutathionyl-3-hydroxy bromobenzene  (cytosol)
   Genes: NZ_CP016211_1_4829342_4829950

16. 4,5-dihydro-4-hydroxy-5-S-glutathionyl-benzo[a]pyrene glutathione-lyase (epoxide-forming), EC 2.5.1.18
   GSH + Benzo[a]pyrene-4,5-oxide <-> 4,5-Dihydro-4-hydroxy-5-S-glutathionyl-benzo[a]pyrene  (cytosol)
   Genes: NZ_CP016211_1_4829342_4829950

17. 7,8-dihydro-7-hydroxy-8-S-glutathionyl-benzo[a]pyrene hydrolase, EC 2.5.1.18
   GSH + Benzo[a]pyrene-7,8-diol <-> H2O + 7,8-Dihydro-7-hydroxy-8-S-glutathionyl-benzo[a]pyrene  (cytosol)
   Genes: NZ_CP016211_1_4829342_4829950

18. 7,8-dihydro-7-hydroxy-8-S-glutathionyl-benzo[a]pyrene hydrolase, EC 2.5.1.18
   GSH + Benzo[a]pyrene-cis-7,8-dihydrodiol <-> H2O + 7,8-Dihydro-7-hydroxy-8-S-glutathionyl-benzo[a]pyrene  (cytosol)
   Genes: NZ_CP016211_1_4829342_4829950

19. 1,1-dichloroethylene-epoxide:glutathione S-(chloroepoxyethyl)transferase [2-(S-glutathionyl)acetyl-chloride-forming], EC 2.5.1.18
   GSH + 2,2-Dichlorooxirane <-> H+ + Cl- + 2-(S-Glutathionyl)acetyl chloride  (cytosol)
   Genes: NZ_CP016211_1_4829342_4829950

20. chloroacetyl-chloride:glutathione S-chloroacetyltransferase, EC 2.5.1.18
   GSH + Chloroacetyl chloride <-> H+ + Cl- + S-(2-Chloroacetyl)glutathione  (cytosol)
   Genes: NZ_CP016211_1_4829342_4829950

21. trichloroethene:glutathione S-(1,2-dichlorovinyl)transferase, EC 2.5.1.18
   GSH + TCE <-> H+ + Cl- + DCVG  (cytosol)
   Genes: NZ_CP016211_1_4829342_4829950

22. 2-(S-glutathionyl)acetyl-chloride:glutathione 2-(S-glutathionyl)acetyltransferase, EC 2.5.1.18
   GSH + 2-(S-Glutathionyl)acetyl chloride <-> H+ + Cl- + 2-(S-Glutathionyl)acetyl glutathione  (cytosol)
   Genes: NZ_CP016211_1_4829342_4829950

23. 1,2-dibromoethane:glutathione ethylenetransferase (episulfonium-forming), EC 2.5.1.18
   GSH + 1,2-Dibromoethane <-> H+ + 2 HBr + Glutathione episulfonium ion  (cytosol)
   Genes: NZ_CP016211_1_4829342_4829950

24. 2-bromoacetaldehyde:glutathione S-(formylmethyl)transferase, EC 2.5.1.18
   GSH + 2-Bromoacetaldehyde <-> H+ + HBr + S-(Formylmethyl)glutathione  (cytosol)
   Genes: NZ_CP016211_1_4829342_4829950

25. RX:glutathione R-transferase, EC 2.5.1.18
   GSH + RX <-> H+ + HX + R-S-Glutathione  (cytosol)
   Genes: NZ_CP016211_1_4829342_4829950

26. R-nitrile:glutathione R-transferase, EC 2.5.1.18
   GSH + R-CN <-> H+ + HCN + R-S-Glutathione  (cytosol)
   Genes: NZ_CP016211_1_4829342_4829950

27. 4-glutathionyl cyclophosphamide hydrolase, EC 2.5.1.18
   GSH + Aldophosphamide -> H2O + 4-Glutathionyl cyclophosphamide  (cytosol)
   Genes: NZ_CP016211_1_4829342_4829950

28. glutathione-S-transferase, EC 2.5.1.18
   GSH + 2,3-Epoxyaflatoxin B1 <-> Aflatoxin B1exo-8,9-epoxide-GSH  (cytosol)
   Genes: NZ_CP016211_1_4829342_4829950

29. S-Alkyl-L-cysteine alkylthiol-lyase (deaminating), EC 4.4.1.13, 4.4.1.6, 4.4.1.8
   H+ + H2O + S-Alkyl-L-cysteine -> Pyruvate + NH3 + Alkyl thiol  (cytosol)
   Genes: NZ_CP016211_1_13110910_13112079

30. RS-CH2-CH(NH3+)COO- thiol-lyase (deaminating), EC 4.4.1.13, 4.4.1.6, 4.4.1.8
   H+ + H2O + S-Aryl-L-cysteine -> Pyruvate + NH3 + RSH  (cytosol)
   Genes: NZ_CP016211_1_13110910_13112079

31. L-cystathionine L-homocysteine-lyase (deaminating; pyruvate-forming), EC 4.4.1.13, 4.4.1.6, 4.4.1.8
   H2O + (2R)-2-azaniumyl-4-{[(2R)-2-azaniumyl-2-carboxylatoethyl]sulfanyl}butanoate -> Pyruvate + NH3 + Homocysteine  (cytosol)
   Genes: NZ_CP016211_1_13110910_13112079

Genes: NZ_CP016211_1_10202121_10200640, NZ_CP016211_1_12851418_12849808, NZ_CP016211_1_9899325_9900653, NZ_CP016211_1_13110955_13112073, NZ_CP016211_1_5854424_5853300, NZ_CP016211_1_9804865_9805869, NZ_CP016211_1_13110910_13112079, NZ_CP016211_1_4829342_4829950

Subsystem: glutathione-mediated detoxification II